Organism: Micromonas commoda
Source: MapMan bin assignment (PLAZA 5.0)

Factor (1):
MCO12G400

Carrier protein (2):
MCO01G217, MCO05G390

Factor (1):
MCO12G207

Factor (1):
MCO07G565

MapMan bin: Coenzyme metabolism > iron-sulfur cluster assembly machinery > cytosolic CIA system > transfer phase
Identifier: 7.11.3.2
Parent bin: Coenzyme metabolism > iron-sulfur cluster assembly machinery > cytosolic CIA system
Child terms with annotated genes: Coenzyme metabolism > iron-sulfur cluster assembly machinery > cytosolic CIA system > transfer phase > assembly factor (CIA1) (1); Coenzyme metabolism > iron-sulfur cluster assembly machinery > cytosolic CIA system > transfer phase > carrier protein (CIA2/AE7) (2); Coenzyme metabolism > iron-sulfur cluster assembly machinery > cytosolic CIA system > transfer phase > assembly factor (MMS19) (1); Coenzyme metabolism > iron-sulfur cluster assembly machinery > cytosolic CIA system > transfer phase > assembly factor (NAR1) (1)
